A KEGG organism pathway
Organism: Phytobacter diazotrophicus (Prokaryotes > Bacteria > Enterobacteria > Phytobacter)
Derived from the reference map by orthology, which does not show that the pathway is active here.

## Reactions
L-Tryptophan => Indole. L-Tryptophan + H2O <=> Indole + Pyruvate + Ammonia (R00673, EC 4.1.99.1). Catalysed by tryptophanase: tnaA (HHA33_24855).
3-Hydroxyanthranilate => Cinnavalininate. 2 3-Hydroxyanthranilate + 4 Oxygen <=> Cinnavalininate + 2 Superoxide + 2 Hydrogen peroxide + 2 H+ (R02670, EC 1.11.1.21, 1.11.1.6). Catalysed by catalase: katE (HHA33_12795); catalase-peroxidase: katG (HHA33_17365).
Indole-3-acetaldehyde => Indole-3-acetate. Indole-3-acetaldehyde + NAD+ + H2O <=> Indole-3-acetate + NADH + H+ (R02678, EC 1.2.1.3). Catalysed by aldehyde dehydrogenase (NAD+): HHA33_15805.
(Indol-3-yl)acetamide => Indole-3-acetate. (Indol-3-yl)acetamide + H2O <=> Indole-3-acetate + Ammonia (R03096, EC 3.5.1.4). Catalysed by amidase: HHA33_15680.
2-Oxoadipate => Glutaryl-CoA. 2-Oxoadipate + CoA + NAD+ <=> Glutaryl-CoA + CO2 + NADH + H+ (R01933, EC 1.2.1.-). Catalysed by dihydrolipoyl dehydrogenase: lpdA (HHA33_23685); 2-oxoglutarate dehydrogenase E2 component (dihydrolipoamide succinyltransferase): odhB (HHA33_20145).
Crotonoyl-CoA => (S)-3-Hydroxybutanoyl-CoA. (S)-3-Hydroxybutanoyl-CoA <=> Crotonoyl-CoA + H2O (R03026, EC 4.2.1.17). Catalysed by 3-hydroxyacyl-CoA dehydrogenase / enoyl-CoA hydratase / 3-hydroxybutyryl-CoA epimerase: fadJ (HHA33_09750); 3-hydroxyacyl-CoA dehydrogenase / enoyl-CoA hydratase / 3-hydroxybutyryl-CoA epimerase / enoyl-CoA isomerase: fadB (HHA33_00955).
(S)-3-Hydroxybutanoyl-CoA => Acetoacetyl-CoA. (S)-3-Hydroxybutanoyl-CoA + NAD+ <=> Acetoacetyl-CoA + NADH + H+ (R01975, EC 1.1.1.35). Catalysed by 3-hydroxyacyl-CoA dehydrogenase / enoyl-CoA hydratase / 3-hydroxybutyryl-CoA epimerase: fadJ; 3-hydroxyacyl-CoA dehydrogenase / enoyl-CoA hydratase / 3-hydroxybutyryl-CoA epimerase / enoyl-CoA isomerase: fadB.
Acetoacetyl-CoA => Acetyl-CoA. 2 Acetyl-CoA <=> CoA + Acetoacetyl-CoA (R00238, EC 2.3.1.9). Catalysed by acetyl-CoA C-acetyltransferase: HHA33_07060, HHA33_15475.
5-Hydroxyindoleacetaldehyde => 5-Hydroxyindoleacetate. 5-Hydroxyindoleacetaldehyde + NAD+ + H2O <=> 5-Hydroxyindoleacetate + H+ + NADH (R04903, EC 1.2.1.3). Catalysed by aldehyde dehydrogenase (NAD+): HHA33_15805.

This pathway is Tryptophan metabolism - Phytobacter diazotrophicus.
KEGG pathway pdz00380
Class: Metabolism > Amino acid metabolism
